Na+-translocating NADH dehydrogenase in Falsihalocynthiibacter arcticus PAMC 20958

Genome GCF_000812665.2 (Alphaproteobacteria); 5 of 7 orthologous groups present.

- NqrA, Na+-transporting NADH:ubiquinone oxidoreductase, subunit NqrA (COG1726; EC 7.2.1.1): RC74_RS13265 (WP_062628276.1, 86 aa)
  a ubiquinone + n Na(+)(in) + NADH + H(+) = a ubiquinol + n Na(+)(out) + NAD(+)
- NqrB, Na+-transporting NADH:ubiquinone oxidoreductase, subunit NqrB (COG1805; EC 7.2.1.1): RC74_RS13260 (WP_039002628.1, 253 aa)
  a ubiquinone + n Na(+)(in) + NADH + H(+) = a ubiquinol + n Na(+)(out) + NAD(+)
- NqrC, Na+-transporting NADH:ubiquinone oxidoreductase, subunit NqrC (COG2869; EC 7.2.1.1): RC74_RS13240 (WP_218918076.1, 117 aa), RC74_RS13255 (WP_039002627.1, 80 aa)
  a ubiquinone + n Na(+)(in) + NADH + H(+) = a ubiquinol + n Na(+)(out) + NAD(+)
- NqrD, Na+-transporting NADH:ubiquinone oxidoreductase, subunit NqrD (COG1347; EC 7.2.1.1): RC74_RS13235 (WP_039003825.1, 220 aa)
  a ubiquinone + n Na(+)(in) + NADH + H(+) = a ubiquinol + n Na(+)(out) + NAD(+)
- NqrF, Na+-transporting NADH:ubiquinone oxidoreductase, subunit NqrF (COG2871; EC 7.2.1.1): RC74_RS23060 (WP_236939925.1, 111 aa)
  a ubiquinone + n Na(+)(in) + NADH + H(+) = a ubiquinol + n Na(+)(out) + NAD(+)
Not found in this genome: NqrE (COG2209), NqrM (COG2991)
